Organism: Azomonas macrocytogenes. Proteins placed by automatic annotation (unreviewed entries).

Sub-pathway: UDP from UMP (UMPK route)
Step 1 of 1: UMP kinase (EC 2.7.4.22). Genes: pyrH (FHR87_002105, A0A839T3N3)
  UMP + ATP = UDP + ADP [RHEA:24400]

Sub-pathway: CTP from UDP
Step 2 of 2: CTP synthase (glutamine hydrolyzing) (EC 6.3.4.2). Genes: pyrG (FHR87_002890, A0A839T6K0)
  UTP + L-glutamine + ATP + H2O = CTP + L-glutamate + ADP + phosphate + 2 H(+) [RHEA:26426]
  L-glutamine + H2O = L-glutamate + NH4(+) [RHEA:15889]
  UTP + NH4(+) + ATP = CTP + ADP + phosphate + 2 H(+) [RHEA:16597]

Pathway: CTP biosynthesis via de novo pathway (pyrimidine metabolism) in Azomonas macrocytogenes.
